Photosynthesis > photophosphorylation > photosystem II > LHC-II complex > component LHCb5
Spirodela polyrhiza, MapMan bin assignment (PLAZA 5.0)

Identifier: 1.1.1.1.3
Parent bin: Photosynthesis > photophosphorylation > photosystem II > LHC-II complex

Genes assigned to this bin (1):
- Spipo4G0080300
